Pyruvate fermentation to lactate in Mesembrinibis cayennensis

Class: Fermentation. Proteins placed by automatic annotation (unreviewed entries).

Sub-pathway: (S)-lactate from pyruvate
Step 1 of 1: L-lactate dehydrogenase (EC 1.1.1.27). Genes: Ldha (MESCAY_R02679, A0A7L0PBB9), Ldhb (MESCAY_R07616, A0A7L0PNV8)
  (S)-lactate + NAD(+) = pyruvate + NADH + H(+) [RHEA:23444]
